MapMan bin: Protein biosynthesis > organelle machinery > mitochondrial ribosome biogenesis > small ribosomal subunit proteome > component uS13c or uS13m
Species: Manihot esculenta
Database: MapMan bin assignment (MapMan store resource 540)
Identifier: 17.6.1.3.12
Parent bin: Protein biosynthesis > organelle machinery > mitochondrial ribosome biogenesis > small ribosomal subunit proteome

Genes assigned to this bin (2):
- yp_009709930.1
- LOC110604895 (small ribosomal subunit protein S13, mitochondrial)
